Nitrogen metabolism in Altererythrobacter xiamenensis CGMCC 1 12494
Subsystem of EMBL GEMs Altererythrobacter xiamenensis CGMCC 1 12494, a genome-scale metabolic model of Altererythrobacter xiamenensis CGMCC 1 12494. It holds 4 reactions and 2 genes.
The model file names no subsystems; reactions are grouped by the subsystem or pathway that their identifiers have in BiGG, VMH, KEGG or MetaCyc, so a group may be only a fragment of its pathway.

1. Allantoinase, EC 3.5.2.5
   Allantoin + H2O -> Allantoate + H+  (cytosol)
   Genes: WP_086438752.1

2. GLYCL 2, EC 2.1.2.10
   CO2 + 5,10-Methylenetetrahydrofolate + NADH + Ammonium -> Glycine + NAD+ + 5,6,7,8-Tetrahydrofolate  (cytosol)
   Genes: WP_086437729.1

3. Nitrate reductase (Menaquinol-8) (periplasm), EC 1.7.99.4
   Menaquinol 8 [cytosol] + Nitrate [periplasm] -> Menaquinone 8 [cytosol] + H2O [periplasm] + Nitrite [periplasm]

4. Ureidoglycolate hydrolase, EC 3.5.3.19
   2 H+ + H2O + (-)-Ureidoglycolate -> CO2 + Glyoxylate + 2 Ammonium  (cytosol)

Genes: WP_086438752.1, WP_086437729.1